Transport reactions in Physeter macrocephalus (part 5 of 19)
Subsystem of 9755 (GEMsforTrophicLevels), a genome-scale metabolic model of Physeter macrocephalus. It holds 4143 reactions and 602 genes.

- alanine [cytosol] + proline [extracellular] ⇌ alanine [extracellular] + proline [cytosol]. HMR_5481, encoded by SLC7A5. PMID 14770309, 14770310.
- alanine [cytosol] + asparagine [extracellular] ⇌ alanine [extracellular] + asparagine [cytosol]. HMR_5482, encoded by SLC7A5. PMID 14770309, 14770310.
- alanine [cytosol] + valine [extracellular] ⇌ alanine [extracellular] + valine [cytosol]. HMR_5483, encoded by SLC7A5. PMID 14770309, 14770310.
- alanine [cytosol] + threonine [extracellular] ⇌ alanine [extracellular] + threonine [cytosol]. HMR_5484, encoded by SLC7A5. PMID 14770309, 14770310.
- alanine [cytosol] + homoserine [extracellular] ⇌ alanine [extracellular] + homoserine [cytosol]. HMR_5485, encoded by SLC7A5. PMID 14770309, 14770310.
- alanine [cytosol] + isoleucine [extracellular] ⇌ alanine [extracellular] + isoleucine [cytosol]. HMR_5486, encoded by SLC7A5. PMID 14770309, 14770310.
- alanine [extracellular] + glycine [cytosol] + Na+ [extracellular] → alanine [cytosol] + glycine [extracellular] + Na+ [cytosol]. HMR_5602, encoded by SLC7A6 or SLC7A5. PMID 14770309, 14770310.
- alanine [cytosol] + glycine [extracellular] + Na+ [extracellular] → alanine [extracellular] + glycine [cytosol] + Na+ [cytosol]. HMR_5587, encoded by SLC7A6 or SLC7A5. PMID 14770309, 14770310.
- alanine [extracellular] + glutamine [cytosol] + Na+ [extracellular] → alanine [cytosol] + glutamine [extracellular] + Na+ [cytosol]. HMR_5603, encoded by SLC7A6 or LOC102990142. PMID 14770309, 14770310.
- alanine [cytosol] + glutamine [extracellular] + Na+ [extracellular] → alanine [extracellular] + glutamine [cytosol] + Na+ [cytosol]. HMR_5618, encoded by SLC7A6 or LOC102990142. PMID 14770309, 14770310.
- alanine [extracellular] + Na+ [extracellular] + serine [cytosol] → alanine [cytosol] + Na+ [cytosol] + serine [extracellular]. HMR_5604, encoded by SLC1A4 or ENSPCTG00005013406 or SLC7A6 or LOC102990142. PMID 14770309, 14770310.
- alanine [cytosol] + Na+ [extracellular] + serine [extracellular] → alanine [extracellular] + Na+ [cytosol] + serine [cytosol]. HMR_5633, encoded by SLC1A4 or ENSPCTG00005013406 or SLC7A6 or LOC102990142. PMID 14770309, 14770310.
- alanine [extracellular] + methionine [cytosol] + Na+ [extracellular] → alanine [cytosol] + methionine [extracellular] + Na+ [cytosol]. HMR_5605, encoded by SLC7A6 or SLC7A5. PMID 14770309, 14770310.
- alanine [cytosol] + methionine [extracellular] + Na+ [extracellular] → alanine [extracellular] + methionine [cytosol] + Na+ [cytosol]. HMR_5648, encoded by SLC7A6 or SLC7A5. PMID 14770309, 14770310.
- alanine [extracellular] + Na+ [extracellular] + tryptophan [cytosol] → alanine [cytosol] + Na+ [cytosol] + tryptophan [extracellular]. HMR_5606, encoded by SLC7A6 or SLC7A5. PMID 14770309, 14770310.
- alanine [cytosol] + Na+ [extracellular] + tryptophan [extracellular] → alanine [extracellular] + Na+ [cytosol] + tryptophan [cytosol]. HMR_5663, encoded by SLC7A6 or SLC7A5. PMID 14770309, 14770310.
- alanine [extracellular] + Na+ [extracellular] + phenylalanine [cytosol] → alanine [cytosol] + Na+ [cytosol] + phenylalanine [extracellular]. HMR_5607, encoded by SLC7A6 or SLC7A5. PMID 14770309, 14770310.
- alanine [cytosol] + Na+ [extracellular] + phenylalanine [extracellular] → alanine [extracellular] + Na+ [cytosol] + phenylalanine [cytosol]. HMR_5678, encoded by SLC7A6. PMID 14770309, 14770310.
- alanine [extracellular] + Na+ [extracellular] + tyrosine [cytosol] → alanine [cytosol] + Na+ [cytosol] + tyrosine [extracellular]. HMR_5608, encoded by SLC7A6 or SLC7A5. PMID 14770309, 14770310.
- alanine [cytosol] + Na+ [extracellular] + tyrosine [extracellular] → alanine [extracellular] + Na+ [cytosol] + tyrosine [cytosol]. HMR_5693, encoded by SLC7A6. PMID 14770309, 14770310.
- alanine [extracellular] + cysteine [cytosol] + Na+ [extracellular] → alanine [cytosol] + cysteine [extracellular] + Na+ [cytosol]. HMR_5609, encoded by SLC1A4 or ENSPCTG00005013406 or SLC7A6 or LOC102990142. PMID 14770309, 14770310.
- alanine [cytosol] + cysteine [extracellular] + Na+ [extracellular] → alanine [extracellular] + cysteine [cytosol] + Na+ [cytosol]. HMR_5708, encoded by SLC1A4 or ENSPCTG00005013406 or SLC7A6 or LOC102990142. PMID 14770309, 14770310.
- alanine [extracellular] + leucine [cytosol] + Na+ [extracellular] → alanine [cytosol] + leucine [extracellular] + Na+ [cytosol]. HMR_5610, encoded by SLC7A6 or SLC7A5. PMID 14770309, 14770310.
- alanine [cytosol] + leucine [extracellular] + Na+ [extracellular] → alanine [extracellular] + leucine [cytosol] + Na+ [cytosol]. HMR_5723, encoded by SLC7A6. PMID 14770309, 14770310.
- alanine [extracellular] + Na+ [extracellular] + proline [cytosol] → alanine [cytosol] + Na+ [cytosol] + proline [extracellular]. HMR_5611, encoded by SLC7A6 or SLC7A5. PMID 14770309, 14770310.
- alanine [cytosol] + Na+ [extracellular] + proline [extracellular] → alanine [extracellular] + Na+ [cytosol] + proline [cytosol]. HMR_5738, encoded by SLC7A6. PMID 14770309, 14770310.
- alanine [extracellular] + asparagine [cytosol] + Na+ [extracellular] → alanine [cytosol] + asparagine [extracellular] + Na+ [cytosol]. HMR_5612, encoded by SLC7A6 or LOC102990142. PMID 14770309, 14770310.
- alanine [cytosol] + asparagine [extracellular] + Na+ [extracellular] → alanine [extracellular] + asparagine [cytosol] + Na+ [cytosol]. HMR_5753, encoded by SLC7A6 or LOC102990142. PMID 14770309, 14770310.
- alanine [extracellular] + Na+ [extracellular] + valine [cytosol] → alanine [cytosol] + Na+ [cytosol] + valine [extracellular]. HMR_5613, encoded by SLC7A6 or SLC7A5. PMID 14770309, 14770310.
- alanine [cytosol] + Na+ [extracellular] + valine [extracellular] → alanine [extracellular] + Na+ [cytosol] + valine [cytosol]. HMR_5768, encoded by SLC7A6. PMID 14770309, 14770310.
- alanine [extracellular] + Na+ [extracellular] + threonine [cytosol] → alanine [cytosol] + Na+ [cytosol] + threonine [extracellular]. HMR_5614, encoded by SLC1A4 or ENSPCTG00005013406 or SLC7A6 or LOC102990142. PMID 14770309, 14770310.
- alanine [cytosol] + Na+ [extracellular] + threonine [extracellular] → alanine [extracellular] + Na+ [cytosol] + threonine [cytosol]. HMR_5783, encoded by SLC1A4 or ENSPCTG00005013406 or SLC7A6 or LOC102990142. PMID 14770309, 14770310.
- alanine [extracellular] + homoserine [cytosol] + Na+ [extracellular] → alanine [cytosol] + homoserine [extracellular] + Na+ [cytosol]. HMR_5615, encoded by SLC7A6 or SLC7A5. PMID 14770309, 14770310.
- alanine [cytosol] + homoserine [extracellular] + Na+ [extracellular] → alanine [extracellular] + homoserine [cytosol] + Na+ [cytosol]. HMR_5798, encoded by SLC7A6. PMID 14770309, 14770310.
- alanine [extracellular] + isoleucine [cytosol] + Na+ [extracellular] → alanine [cytosol] + isoleucine [extracellular] + Na+ [cytosol]. HMR_5616, encoded by SLC7A6 or SLC7A5. PMID 14770309, 14770310.
- alanine [cytosol] + isoleucine [extracellular] + Na+ [extracellular] → alanine [extracellular] + isoleucine [cytosol] + Na+ [cytosol]. HMR_5813, encoded by SLC7A6. PMID 14770309, 14770310.
- alanine [extracellular] + lysine [cytosol] + Na+ [extracellular] → alanine [cytosol] + lysine [extracellular] + Na+ [cytosol]. HMR_5832, encoded by SLC7A6. PMID 14770309, 14770310.
- alanine [cytosol] + lysine [extracellular] → alanine [extracellular] + lysine [cytosol]. HMR_5908, encoded by SLC3A1 and SLC7A9 and SLC7A6. PMID 14770309, 14770310.
- alanine [extracellular] + arginine [cytosol] + Na+ [extracellular] → alanine [cytosol] + arginine [extracellular] + Na+ [cytosol]. HMR_5833, encoded by SLC7A6. PMID 14770309, 14770310.
- alanine [cytosol] + arginine [extracellular] → alanine [extracellular] + arginine [cytosol]. HMR_5924, encoded by SLC3A1 and SLC7A9 and SLC7A6. PMID 14770309, 14770310.
- alanine [extracellular] + Na+ [extracellular] + ornithine [cytosol] → alanine [cytosol] + Na+ [cytosol] + ornithine [extracellular]. HMR_5834, encoded by SLC7A6. PMID 14770309, 14770310.
- alanine [cytosol] + ornithine [extracellular] → alanine [extracellular] + ornithine [cytosol]. HMR_5940, encoded by SLC3A1 and SLC7A9 and SLC7A6. PMID 14770309, 14770310.
- alanine [extracellular] + histidine [cytosol] + Na+ [extracellular] → alanine [cytosol] + histidine [extracellular] + Na+ [cytosol]. HMR_5835, encoded by SLC7A6. PMID 14770309, 14770310.
- alanine [cytosol] + histidine [extracellular] → alanine [extracellular] + histidine [cytosol]. HMR_5956, encoded by SLC3A1 and SLC7A9 and SLC7A6. PMID 14770309, 14770310.
- alanine [extracellular] + citrulline [cytosol] + Na+ [extracellular] → alanine [cytosol] + citrulline [extracellular] + Na+ [cytosol]. HMR_5836, encoded by SLC7A6. PMID 14770309, 14770310.
- alanine [cytosol] + citrulline [extracellular] → alanine [extracellular] + citrulline [cytosol]. HMR_5972, encoded by SLC3A1 and SLC7A9 and SLC7A6. PMID 14770309, 14770310.
- alanine [extracellular] + H+ [extracellular] → alanine [cytosol] + H+ [cytosol]. HMR_6372, encoded by LOC102974906 or SLC36A2 or SLC36A4 or LOC102973667. PMID 12748860.
- alanine [cytosol] → alanine [mitochondria]. HMR_5113, encoded by SFXN1 or ENSPCTG00005018765. PMID 30442778.
- alanine [cytosol] ⇌ alanine [peroxisome]. HMR 4790, no gene assigned.
- alanine [lysosome] + H+ [lysosome] ⇌ alanine [cytosol] + H+ [cytosol]. L-Alanine Reversible Transport via Proton Symport, Lysosomal, encoded by LOC102973667. PMID 11390972, 11959859.
- alanine [cytosol] + cystine [extracellular] → alanine [extracellular] + cystine [cytosol]. Transport of L-Cystine in Exchange of L-Alanine by B0, +At Transporter, encoded by SLC3A1 and SLC7A9. PMID 10958334, 19184091, 18195088, 11546643.
- alanine [extracellular] + H+ [cytosol] + Na+ [extracellular] → alanine [cytosol] + H+ [extracellular] + Na+ [cytosol]. HMR 9605, encoded by SLC38A5.
- alanine [extracellular] + arginine [cytosol] + H+ [extracellular] → alanine [cytosol] + arginine [extracellular] + H+ [cytosol]. Transport of Alanine by Y+Lat1 Or Y+Lat2 with Symporter of H, encoded by (SLC3A2 and SLC7A6) or (SLC3A2 and SLC7A7). PMID 11546643, 18195088.
- arginine [extracellular] → arginine [cytosol]. HMR_5068, encoded by SLC7A2 or SLC7A3 or SLC38A4 or SLC7A1. PMID 17466261, 7718542, 10049700, 10072483, 10391915, 10574970, 11004451, 11311135, 11389679, 11557028, 11564694, 11742812, 11827462, 12117417, 12824232, 14574404, 14770310, 7690540, 9751058, 9759917, 12883891, 16288981, 1904693, 4424190, 6432599, 9868191, 15465786, 16082501.
- arginine [cytosol] + lysine [extracellular] ⇌ arginine [extracellular] + lysine [cytosol]. HMR_5578, encoded by SLC3A2 or SLC7A6 or SLC7A5. PMID 14770309, 14770310.
- arginine [cytosol] + ornithine [extracellular] ⇌ arginine [extracellular] + ornithine [cytosol]. HMR_5582, encoded by SLC7A6 or SLC7A5. PMID 14770309, 14770310.
- arginine [cytosol] + histidine [extracellular] ⇌ arginine [extracellular] + histidine [cytosol]. HMR_5583, encoded by SLC7A6 or SLC7A5. PMID 14770309, 14770310.
- arginine [cytosol] + citrulline [extracellular] ⇌ arginine [extracellular] + citrulline [cytosol]. HMR_5584, encoded by SLC7A6 or SLC7A5. PMID 14770309, 14770310.
- arginine [extracellular] + glycine [cytosol] → arginine [cytosol] + glycine [extracellular]. HMR_5923, encoded by SLC3A1 and SLC7A9 and SLC7A6. PMID 14770309, 14770310.
- arginine [cytosol] + glycine [extracellular] + Na+ [extracellular] → arginine [extracellular] + glycine [cytosol] + Na+ [cytosol]. HMR_5828, encoded by SLC7A6. PMID 14770309, 14770310.
- arginine [extracellular] + glutamine [cytosol] → arginine [cytosol] + glutamine [extracellular]. HMR_5925, encoded by SLC3A1 and SLC7A9 and SLC7A6. PMID 14770309, 14770310.
- arginine [cytosol] + glutamine [extracellular] + Na+ [extracellular] → arginine [extracellular] + glutamine [cytosol] + Na+ [cytosol]. HMR_5838, encoded by SLC7A6. PMID 14770309, 14770310.
- arginine [extracellular] + serine [cytosol] → arginine [cytosol] + serine [extracellular]. HMR_5926, encoded by SLC3A1 and SLC7A9 and SLC7A6. PMID 14770309, 14770310.
- arginine [cytosol] + Na+ [extracellular] + serine [extracellular] → arginine [extracellular] + Na+ [cytosol] + serine [cytosol]. HMR_5843, encoded by SLC7A6. PMID 14770309, 14770310.
- arginine [extracellular] + methionine [cytosol] → arginine [cytosol] + methionine [extracellular]. HMR_5927, encoded by SLC3A1 and SLC7A9 and SLC7A6. PMID 14770309, 14770310.
- arginine [cytosol] + methionine [extracellular] + Na+ [extracellular] → arginine [extracellular] + methionine [cytosol] + Na+ [cytosol]. HMR_5848, encoded by SLC7A6. PMID 14770309, 14770310.
- arginine [extracellular] + tryptophan [cytosol] → arginine [cytosol] + tryptophan [extracellular]. HMR_5928, encoded by SLC3A1 and SLC7A9 and SLC7A6. PMID 14770309, 14770310.
- arginine [cytosol] + Na+ [extracellular] + tryptophan [extracellular] → arginine [extracellular] + Na+ [cytosol] + tryptophan [cytosol]. HMR_5853, encoded by SLC7A6. PMID 14770309, 14770310.
- arginine [extracellular] + phenylalanine [cytosol] → arginine [cytosol] + phenylalanine [extracellular]. HMR_5929, encoded by SLC3A1 and SLC7A9 and SLC7A6. PMID 14770309, 14770310.
- arginine [cytosol] + Na+ [extracellular] + phenylalanine [extracellular] → arginine [extracellular] + Na+ [cytosol] + phenylalanine [cytosol]. HMR_5858, encoded by SLC7A6. PMID 14770309, 14770310.
- arginine [extracellular] + tyrosine [cytosol] → arginine [cytosol] + tyrosine [extracellular]. HMR_5930, encoded by SLC3A1 and SLC7A9 and SLC7A6. PMID 14770309, 14770310.
- arginine [cytosol] + Na+ [extracellular] + tyrosine [extracellular] → arginine [extracellular] + Na+ [cytosol] + tyrosine [cytosol]. HMR_5863, encoded by SLC7A6. PMID 14770309, 14770310.
- arginine [extracellular] + cysteine [cytosol] → arginine [cytosol] + cysteine [extracellular]. HMR_5931, encoded by SLC3A1 and SLC7A9 and SLC7A6. PMID 14770309, 14770310.
- arginine [cytosol] + cysteine [extracellular] + Na+ [extracellular] → arginine [extracellular] + cysteine [cytosol] + Na+ [cytosol]. HMR_5868, encoded by SLC7A6. PMID 14770309, 14770310.
- arginine [extracellular] + leucine [cytosol] → arginine [cytosol] + leucine [extracellular]. HMR_5932, encoded by SLC3A1 and SLC7A9 and SLC7A6. PMID 14770309, 14770310.
- arginine [cytosol] + leucine [extracellular] + Na+ [extracellular] → arginine [extracellular] + leucine [cytosol] + Na+ [cytosol]. HMR_5873, encoded by SLC3A2 or SLC7A6 or SLC7A7. PMID 14770309, 14770310.
- arginine [extracellular] + proline [cytosol] → arginine [cytosol] + proline [extracellular]. HMR_5933, encoded by SLC3A1 and SLC7A9 and SLC7A6. PMID 14770309, 14770310.
- arginine [cytosol] + Na+ [extracellular] + proline [extracellular] → arginine [extracellular] + Na+ [cytosol] + proline [cytosol]. HMR_5878, encoded by SLC7A6. PMID 14770309, 14770310.
- arginine [extracellular] + asparagine [cytosol] → arginine [cytosol] + asparagine [extracellular]. HMR_5934, encoded by SLC3A1 and SLC7A9 and SLC7A6. PMID 14770309, 14770310.
- arginine [cytosol] + asparagine [extracellular] + Na+ [extracellular] → arginine [extracellular] + asparagine [cytosol] + Na+ [cytosol]. HMR_5883, encoded by SLC7A6. PMID 14770309, 14770310.
- arginine [extracellular] + valine [cytosol] → arginine [cytosol] + valine [extracellular]. HMR_5935, encoded by SLC3A1 and SLC7A9 and SLC7A6. PMID 14770309, 14770310.
- arginine [cytosol] + Na+ [extracellular] + valine [extracellular] → arginine [extracellular] + Na+ [cytosol] + valine [cytosol]. HMR_5888, encoded by SLC7A6. PMID 14770309, 14770310.
- arginine [extracellular] + threonine [cytosol] → arginine [cytosol] + threonine [extracellular]. HMR_5936, encoded by SLC3A1 and SLC7A9 and SLC7A6. PMID 14770309, 14770310.
- arginine [cytosol] + Na+ [extracellular] + threonine [extracellular] → arginine [extracellular] + Na+ [cytosol] + threonine [cytosol]. HMR_5893, encoded by SLC7A6. PMID 14770309, 14770310.
- arginine [extracellular] + homoserine [cytosol] → arginine [cytosol] + homoserine [extracellular]. HMR_5937, encoded by SLC3A1 and SLC7A9 and SLC7A6. PMID 14770309, 14770310.
- arginine [cytosol] + homoserine [extracellular] + Na+ [extracellular] → arginine [extracellular] + homoserine [cytosol] + Na+ [cytosol]. HMR_5898, encoded by SLC7A6. PMID 14770309, 14770310.
- arginine [extracellular] + isoleucine [cytosol] → arginine [cytosol] + isoleucine [extracellular]. HMR_5938, encoded by SLC3A1 and SLC7A9 and SLC7A6. PMID 14770309, 14770310.
- arginine [cytosol] + isoleucine [extracellular] + Na+ [extracellular] → arginine [extracellular] + isoleucine [cytosol] + Na+ [cytosol]. HMR_5903, encoded by SLC7A6. PMID 14770309, 14770310.
- arginine [extracellular] + Na+ [extracellular] → arginine [cytosol] + Na+ [cytosol]. HMR_8629, encoded by SLC6A14.
- arginine [cytosol] + lysine [mitochondria] + H+ [inner mitochondria] → arginine [mitochondria] + H+ [mitochondria] + lysine [cytosol]. HMR_6299, encoded by LOC102982831. PMID 14598172.
- arginine [mitochondria] + lysine [cytosol] + H+ [inner mitochondria] → arginine [cytosol] + H+ [mitochondria] + lysine [mitochondria]. HMR_6300, encoded by LOC102982831. PMID 14598172.
- arginine [cytosol] + ornithine [mitochondria] + H+ [inner mitochondria] → arginine [mitochondria] + H+ [mitochondria] + ornithine [cytosol]. HMR_6308, encoded by LOC102982831 or SLC25A15. PMID 14598172.
- arginine [mitochondria] + ornithine [cytosol] + H+ [inner mitochondria] → arginine [cytosol] + H+ [mitochondria] + ornithine [mitochondria]. HMR_6307, encoded by LOC102982831 or SLC25A15. PMID 14598172.
- arginine [cytosol] + histidine [mitochondria] + H+ [inner mitochondria] → arginine [mitochondria] + H+ [mitochondria] + histidine [cytosol]. HMR_6310, encoded by LOC102982831. PMID 14598172.
- arginine [mitochondria] + H+ [cytosol] + histidine [cytosol] → arginine [cytosol] + H+ [mitochondria] + histidine [mitochondria]. HMR_6309, encoded by LOC102982831. PMID 14598172.
- arginine [cytosol] + citrulline [mitochondria] + H+ [inner mitochondria] → arginine [mitochondria] + citrulline [cytosol] + H+ [mitochondria]. HMR_6312, encoded by LOC102982831. PMID 14598172.
- arginine [mitochondria] + citrulline [cytosol] + H+ [cytosol] → arginine [cytosol] + citrulline [mitochondria] + H+ [mitochondria]. HMR_6311, encoded by LOC102982831. PMID 14598172.
- arginine [cytosol] + H+ [inner mitochondria] → arginine [mitochondria] + H+ [mitochondria]. HMR_6323, encoded by LOC102982831 or SLC25A15. PMID 14598172, 18406340.
- arginine [mitochondria] + H+ [cytosol] → arginine [cytosol] + H+ [mitochondria]. HMR_6324, encoded by LOC102982831 or SLC25A15. PMID 14598172, 8132483.
- arginine [cytosol] + H+ [mitochondria] ⇌ arginine [mitochondria] + H+ [cytosol]. Arginine Mitochondrial Transport via Ornithine Carrier (EC 4.3.2.1), encoded by LOC102982831 or SLC25A15. PMID 14598172.
- arginine [cytosol] + glutamine [extracellular] + H+ [extracellular] → arginine [extracellular] + glutamine [cytosol] + H+ [cytosol]. Transport of Glutamine by Y+Lat1 Or Y+Lat2 with Symporter of H, encoded by (SLC3A2 and SLC7A6) or (SLC3A2 and SLC7A7). PMID 11546643, 18195088.
- arginine [extracellular] + chloride [extracellular] + 2 Na+ [extracellular] → arginine [cytosol] + chloride [cytosol] + 2 Na+ [cytosol]. HMR_9592, encoded by SLC6A9 or SLC6A14.
- arginine [cytosol] + histidine [extracellular] + Na+ [extracellular] → arginine [extracellular] + histidine [cytosol] + Na+ [cytosol]. Transport of L-Histidine by Y+Lat1 Or Y+Lat2 Transporters, encoded by (SLC3A2 and SLC7A6) or (SLC3A2 and SLC7A7). PMID 11546643, 18195088.
- arginine [extracellular] + putrescine [cytosol] → arginine [cytosol] + putrescine [extracellular]. Putrescine Export via Putrescine/Arginine Exchanger (EC 3.6.3.44), encoded by SLC3A2 and SLC7A7.
- arginine [cytosol] + H+ [extracellular] + histidine [extracellular] → arginine [extracellular] + H+ [cytosol] + histidine [cytosol]. Transport of Histidine by Y+Lat1 Or Y+Lat2 with Symporter of H, encoded by (SLC3A2 and SLC7A6) or (SLC3A2 and SLC7A7). PMID 11546643, 18195088.
- arginine [extracellular] + N1-acetylspermidine [cytosol] → arginine [cytosol] + N1-acetylspermidine [extracellular]. Transport by Y+Lat-2 into Extracellular Space, encoded by SLC3A2 and SLC7A6. PMID 18660501.
- arginine [cytosol] + H+ [extracellular] + leucine [extracellular] → arginine [extracellular] + H+ [cytosol] + leucine [cytosol]. Transport of Leucine by Y+Lat1 Or Y+Lat2 with Symporter of H, encoded by (SLC3A2 and SLC7A6) or (SLC3A2 and SLC7A7). PMID 11546643, 18195088.
- leucine [cytosol] ⇌ leucine [extracellular]. HMR_5085, encoded by (SLC3A2 and SLC7A8) or SLC7A2 or SLC7A3 or SLC43A1 or SLC7A1 or LOC102973667 or LOC114485343 or SLC7A5 or SLC7A7. PMID 12930836, 16288981, 911815, 10049700, 10574970, 11389679, 11557028, 11564694, 12824232, 14574404.
- leucine [extracellular] + Na+ [extracellular] → leucine [cytosol] + Na+ [cytosol]. HMR_5315, encoded by LOC102981180 or SLC7A2 or SLC7A3 or SLC3A2 or SLC38A4 or SLC38A2 or SLC38A1 or SLC7A1 or SLC6A14 or SLC6A15. PMID 12930836, 17322374.
- glycine [cytosol] + leucine [extracellular] ⇌ glycine [extracellular] + leucine [cytosol]. HMR_5466, encoded by SLC7A5. PMID 14770309, 14770310.
- glycine [extracellular] → glycine [cytosol]. HMR_5076, encoded by (SLC3A2 and SLC7A8) or SLC7A2 or SLC7A3 or SLC43A1 or SLC7A10 or SLC7A1 or LOC102973667 or LOC114485343 or SLC7A5 or SLC7A7. PMID 12930836, 16288981, 911815, 10049700, 10574970, 11389679, 11557028, 11564694, 12824232, 14574404.
- glutamine [cytosol] + glycine [extracellular] ⇌ glutamine [extracellular] + glycine [cytosol]. HMR_5459, encoded by SLC7A5. PMID 14770309, 14770310.
- glutamine [cytosol] ⇌ glutamine [extracellular]. HMR_5078, encoded by (SLC3A2 and SLC7A8) or SLC7A2 or SLC7A3 or SLC43A1 or SLC7A1 or LOC102973667 or LOC114485343 or SLC7A5 or SLC7A7. PMID 12930836, 16288981, 911815, 10049700, 10574970, 11389679, 11557028, 11564694, 12824232, 14574404.
- glutamine [extracellular] + Na+ [extracellular] → glutamine [cytosol] + Na+ [cytosol]. HMR_5308, encoded by LOC102981180 or SLC38A4 or SLC38A2 or SLC38A1 or SLC6A14 or SLC6A15 or LOC102990142. PMID 12845534, 10823827, 11452978, 15632147.
- glutamine [cytosol] + serine [extracellular] ⇌ glutamine [extracellular] + serine [cytosol]. HMR_5487, encoded by SLC3A2 or SLC7A10 or SLC7A5. PMID 14770309, 14770310.
- glutamine [extracellular] + H+ [cytosol] + 2 Na+ [extracellular] → glutamine [cytosol] + H+ [extracellular] + 2 Na+ [cytosol]. HMR_5310, encoded by SLC38A5 or SLC38A3.
- glutamine [cytosol] + methionine [extracellular] ⇌ glutamine [extracellular] + methionine [cytosol]. HMR_5488, encoded by SLC7A5. PMID 14770309, 14770310.
- glutamine [cytosol] + tryptophan [extracellular] ⇌ glutamine [extracellular] + tryptophan [cytosol]. HMR_5489, encoded by SLC7A5. PMID 14770309, 14770310.
- glutamine [cytosol] + phenylalanine [extracellular] ⇌ glutamine [extracellular] + phenylalanine [cytosol]. HMR_5490, encoded by SLC7A5. PMID 14770309, 14770310.
- glutamine [cytosol] + tyrosine [extracellular] ⇌ glutamine [extracellular] + tyrosine [cytosol]. HMR_5491, encoded by SLC7A5. PMID 14770309, 14770310.
- cysteine [cytosol] + glutamine [extracellular] ⇌ cysteine [extracellular] + glutamine [cytosol]. HMR_5492, encoded by (SLC3A2 and SLC7A10) or (SLC3A2 and SLC7A5). PMID 14770309, 14770310.
- cysteine [extracellular] → cysteine [cytosol]. HMR_5084, encoded by (SLC3A2 and SLC7A8) or SLC7A2 or SLC7A3 or SLC43A1 or SLC7A10 or SLC7A1 or LOC102973667 or LOC114485343 or SLC7A5 or SLC7A7. PMID 12930836, 16288981, 911815, 10049700, 10574970, 11389679, 11557028, 11564694, 12824232, 14574404.
- cysteine [cytosol] + glycine [extracellular] ⇌ cysteine [extracellular] + glycine [cytosol]. HMR_5465, encoded by (SLC3A2 and SLC7A8) or SLC7A5. PMID 14770309, 14770310.
- cysteine [cytosol] + serine [extracellular] ⇌ cysteine [extracellular] + serine [cytosol]. HMR_5504, encoded by SLC7A5. PMID 14770309, 14770310.
- cysteine [cytosol] + methionine [extracellular] ⇌ cysteine [extracellular] + methionine [cytosol]. HMR_5515, encoded by SLC7A5. PMID 14770309, 14770310.
- cysteine [cytosol] + tryptophan [extracellular] ⇌ cysteine [extracellular] + tryptophan [cytosol]. HMR_5525, encoded by SLC7A5. PMID 14770309, 14770310.
- cysteine [cytosol] + phenylalanine [extracellular] ⇌ cysteine [extracellular] + phenylalanine [cytosol]. HMR_5534, encoded by ABCA1 or SLC7A5. PMID 14770309, 14770310.
- cysteine [cytosol] + tyrosine [extracellular] ⇌ cysteine [extracellular] + tyrosine [cytosol]. HMR_5542, encoded by SLC7A5. PMID 14770309, 14770310.
- cysteine [extracellular] + leucine [cytosol] → cysteine [cytosol] + leucine [extracellular]. HMR_5550, encoded by SLC3A1 and SLC7A9. PMID 14770309, 14770310.
- cysteine [cytosol] + proline [extracellular] ⇌ cysteine [extracellular] + proline [cytosol]. HMR_5551, encoded by SLC7A5. PMID 14770309, 14770310.
- asparagine [cytosol] + cysteine [extracellular] ⇌ asparagine [extracellular] + cysteine [cytosol]. HMR_5552, encoded by SLC7A5. PMID 14770309, 14770310.
- asparagine [extracellular] → asparagine [cytosol]. HMR_5088, encoded by (SLC3A2 and SLC7A8) or SLC7A2 or SLC7A3 or SLC43A1 or SLC7A1 or LOC102973667 or LOC114485343 or SLC7A5 or SLC7A7. PMID 12930836, 16288981, 911815, 10049700, 10574970, 11389679, 11557028, 11564694, 12824232, 14574404.
- asparagine [cytosol] + glycine [extracellular] ⇌ asparagine [extracellular] + glycine [cytosol]. HMR_5468, encoded by SLC7A5. PMID 14770309, 14770310.
- asparagine [extracellular] + Na+ [extracellular] → asparagine [cytosol] + Na+ [cytosol]. HMR_5311, encoded by SLC38A4 or SLC38A2 or SLC38A1 or SLC6A14 or SLC6A15. PMID 12845534, 10823827, 11452978, 15632147.
- asparagine [cytosol] + glutamine [extracellular] ⇌ asparagine [extracellular] + glutamine [cytosol]. HMR_5495, encoded by SLC7A5. PMID 14770309, 14770310.
- asparagine [extracellular] + H+ [cytosol] + 2 Na+ [extracellular] → asparagine [cytosol] + H+ [extracellular] + 2 Na+ [cytosol]. HMR_5313, encoded by SLC38A5 or SLC38A3.
- asparagine [cytosol] + serine [extracellular] ⇌ asparagine [extracellular] + serine [cytosol]. HMR_5507, encoded by SLC7A5. PMID 14770309, 14770310.
- asparagine [cytosol] + methionine [extracellular] ⇌ asparagine [extracellular] + methionine [cytosol]. HMR_5518, encoded by SLC7A5. PMID 14770309, 14770310.
- asparagine [cytosol] + tryptophan [extracellular] ⇌ asparagine [extracellular] + tryptophan [cytosol]. HMR_5528, encoded by ABCA1 or SLC7A5. PMID 14770309, 14770310.
- asparagine [cytosol] + phenylalanine [extracellular] ⇌ asparagine [extracellular] + phenylalanine [cytosol]. HMR_5537, encoded by ABCA1 or SLC7A5. PMID 14770309, 14770310.
- asparagine [cytosol] + tyrosine [extracellular] ⇌ asparagine [extracellular] + tyrosine [cytosol]. HMR_5545, encoded by SLC7A5. PMID 14770309, 14770310.
- asparagine [cytosol] + leucine [extracellular] ⇌ asparagine [extracellular] + leucine [cytosol]. HMR_5558, encoded by SLC7A5. PMID 14770309, 14770310.
- asparagine [cytosol] + proline [extracellular] ⇌ asparagine [extracellular] + proline [cytosol]. HMR_5563, encoded by SLC7A5. PMID 14770309, 14770310.
- asparagine [cytosol] + valine [extracellular] ⇌ asparagine [extracellular] + valine [cytosol]. HMR_5568, encoded by SLC7A5. PMID 14770309, 14770310.
- asparagine [cytosol] + threonine [extracellular] ⇌ asparagine [extracellular] + threonine [cytosol]. HMR_5569, encoded by SLC7A5. PMID 14770309, 14770310.
- asparagine [cytosol] + homoserine [extracellular] ⇌ asparagine [extracellular] + homoserine [cytosol]. HMR_5570, encoded by SLC7A5. PMID 14770309, 14770310.
- asparagine [cytosol] + isoleucine [extracellular] ⇌ asparagine [extracellular] + isoleucine [cytosol]. HMR_5571, encoded by SLC7A5. PMID 14770309, 14770310.
- asparagine [extracellular] + glycine [cytosol] + Na+ [extracellular] → asparagine [cytosol] + glycine [extracellular] + Na+ [cytosol]. HMR_5752, encoded by SLC7A6. PMID 14770309, 14770310.
- asparagine [cytosol] + glycine [extracellular] + Na+ [extracellular] → asparagine [extracellular] + glycine [cytosol] + Na+ [cytosol]. HMR_5597, encoded by SLC7A6 or SLC7A5. PMID 14770309, 14770310.
- asparagine [extracellular] + glutamine [cytosol] + Na+ [extracellular] → asparagine [cytosol] + glutamine [extracellular] + Na+ [cytosol]. HMR_5754, encoded by SLC7A6 or LOC102990142. PMID 14770309, 14770310.
- asparagine [cytosol] + glutamine [extracellular] + Na+ [extracellular] → asparagine [extracellular] + glutamine [cytosol] + Na+ [cytosol]. HMR_5627, encoded by SLC7A6 or LOC102990142. PMID 14770309, 14770310.
- asparagine [extracellular] + Na+ [extracellular] + serine [cytosol] → asparagine [cytosol] + Na+ [cytosol] + serine [extracellular]. HMR_5755, encoded by SLC7A6 or LOC102990142. PMID 14770309, 14770310.
- asparagine [cytosol] + Na+ [extracellular] + serine [extracellular] → asparagine [extracellular] + Na+ [cytosol] + serine [cytosol]. HMR_5642, encoded by SLC7A6 or LOC102990142. PMID 14770309, 14770310.
- asparagine [extracellular] + methionine [cytosol] + Na+ [extracellular] → asparagine [cytosol] + methionine [extracellular] + Na+ [cytosol]. HMR_5756, encoded by SLC7A6. PMID 14770309, 14770310.
- asparagine [cytosol] + methionine [extracellular] + Na+ [extracellular] → asparagine [extracellular] + methionine [cytosol] + Na+ [cytosol]. HMR_5657, encoded by SLC7A6 or SLC7A5. PMID 14770309, 14770310.
- asparagine [extracellular] + Na+ [extracellular] + tryptophan [cytosol] → asparagine [cytosol] + Na+ [cytosol] + tryptophan [extracellular]. HMR_5757, encoded by SLC7A6. PMID 14770309, 14770310.
- asparagine [cytosol] + Na+ [extracellular] + tryptophan [extracellular] → asparagine [extracellular] + Na+ [cytosol] + tryptophan [cytosol]. HMR_5672, encoded by SLC7A6 or SLC7A5. PMID 14770309, 14770310.
- asparagine [extracellular] + Na+ [extracellular] + phenylalanine [cytosol] → asparagine [cytosol] + Na+ [cytosol] + phenylalanine [extracellular]. HMR_5758, encoded by SLC7A6. PMID 14770309, 14770310.
- asparagine [cytosol] + Na+ [extracellular] + phenylalanine [extracellular] → asparagine [extracellular] + Na+ [cytosol] + phenylalanine [cytosol]. HMR_5687, encoded by SLC7A6. PMID 14770309, 14770310.
- asparagine [extracellular] + Na+ [extracellular] + tyrosine [cytosol] → asparagine [cytosol] + Na+ [cytosol] + tyrosine [extracellular]. HMR_5759, encoded by SLC7A6. PMID 14770309, 14770310.
- asparagine [cytosol] + Na+ [extracellular] + tyrosine [extracellular] → asparagine [extracellular] + Na+ [cytosol] + tyrosine [cytosol]. HMR_5702, encoded by SLC7A6. PMID 14770309, 14770310.
- asparagine [extracellular] + cysteine [cytosol] + Na+ [extracellular] → asparagine [cytosol] + cysteine [extracellular] + Na+ [cytosol]. HMR_5760, encoded by SLC7A6 or LOC102990142. PMID 14770309, 14770310.
- asparagine [cytosol] + cysteine [extracellular] + Na+ [extracellular] → asparagine [extracellular] + cysteine [cytosol] + Na+ [cytosol]. HMR_5717, encoded by SLC1A4 or ENSPCTG00005013406 or SLC7A6 or LOC102990142. PMID 14770309, 14770310.
- asparagine [extracellular] + leucine [cytosol] + Na+ [extracellular] → asparagine [cytosol] + leucine [extracellular] + Na+ [cytosol]. HMR_5761, encoded by SLC7A6. PMID 14770309, 14770310.
- asparagine [cytosol] + leucine [extracellular] + Na+ [extracellular] → asparagine [extracellular] + leucine [cytosol] + Na+ [cytosol]. HMR_5732, encoded by SLC7A6. PMID 14770309, 14770310.
- asparagine [extracellular] + Na+ [extracellular] + proline [cytosol] → asparagine [cytosol] + Na+ [cytosol] + proline [extracellular]. HMR_5762, encoded by SLC7A6. PMID 14770309, 14770310.
- asparagine [cytosol] + Na+ [extracellular] + proline [extracellular] → asparagine [extracellular] + Na+ [cytosol] + proline [cytosol]. HMR_5747, encoded by SLC7A6. PMID 14770309, 14770310.
- asparagine [extracellular] + Na+ [extracellular] + valine [cytosol] → asparagine [cytosol] + Na+ [cytosol] + valine [extracellular]. HMR_5763, encoded by SLC7A6. PMID 14770309, 14770310.
- asparagine [cytosol] + Na+ [extracellular] + valine [extracellular] → asparagine [extracellular] + Na+ [cytosol] + valine [cytosol]. HMR_5778, encoded by SLC7A6. PMID 14770309, 14770310.
- asparagine [extracellular] + Na+ [extracellular] + threonine [cytosol] → asparagine [cytosol] + Na+ [cytosol] + threonine [extracellular]. HMR_5764, encoded by SLC7A6 or LOC102990142. PMID 14770309, 14770310.
- asparagine [cytosol] + Na+ [extracellular] + threonine [extracellular] → asparagine [extracellular] + Na+ [cytosol] + threonine [cytosol]. HMR_5793, encoded by SLC7A6 or LOC102990142. PMID 14770309, 14770310.
- asparagine [extracellular] + homoserine [cytosol] + Na+ [extracellular] → asparagine [cytosol] + homoserine [extracellular] + Na+ [cytosol]. HMR_5765, encoded by SLC7A6. PMID 14770309, 14770310.
- asparagine [cytosol] + homoserine [extracellular] + Na+ [extracellular] → asparagine [extracellular] + homoserine [cytosol] + Na+ [cytosol]. HMR_5808, encoded by SLC7A6. PMID 14770309, 14770310.
- asparagine [extracellular] + isoleucine [cytosol] + Na+ [extracellular] → asparagine [cytosol] + isoleucine [extracellular] + Na+ [cytosol]. HMR_5766, encoded by SLC7A6. PMID 14770309, 14770310.
- asparagine [cytosol] + isoleucine [extracellular] + Na+ [extracellular] → asparagine [extracellular] + isoleucine [cytosol] + Na+ [cytosol]. HMR_5823, encoded by SLC7A6. PMID 14770309, 14770310.
- asparagine [extracellular] + lysine [cytosol] + Na+ [extracellular] → asparagine [cytosol] + lysine [extracellular] + Na+ [cytosol]. HMR_5882, encoded by SLC7A6. PMID 14770309, 14770310.
- asparagine [cytosol] + lysine [extracellular] → asparagine [extracellular] + lysine [cytosol]. HMR_5918, encoded by SLC3A1 and SLC7A9 and SLC7A6. PMID 14770309, 14770310.
- asparagine [extracellular] + Na+ [extracellular] + ornithine [cytosol] → asparagine [cytosol] + Na+ [cytosol] + ornithine [extracellular]. HMR_5884, encoded by SLC7A6. PMID 14770309, 14770310.
- asparagine [cytosol] + ornithine [extracellular] → asparagine [extracellular] + ornithine [cytosol]. HMR_5950, encoded by SLC3A1 and SLC7A9 and SLC7A6. PMID 14770309, 14770310.
- asparagine [extracellular] + histidine [cytosol] + Na+ [extracellular] → asparagine [cytosol] + histidine [extracellular] + Na+ [cytosol]. HMR_5885, encoded by SLC7A6. PMID 14770309, 14770310.
- asparagine [cytosol] + histidine [extracellular] → asparagine [extracellular] + histidine [cytosol]. HMR_5966, encoded by SLC3A1 and SLC7A9 and SLC7A6. PMID 14770309, 14770310.
- asparagine [extracellular] + citrulline [cytosol] + Na+ [extracellular] → asparagine [cytosol] + citrulline [extracellular] + Na+ [cytosol]. HMR_5886, encoded by SLC7A6. PMID 14770309, 14770310.
- asparagine [cytosol] + citrulline [extracellular] → asparagine [extracellular] + citrulline [cytosol]. HMR_5982, encoded by SLC3A1 and SLC7A9 and SLC7A6. PMID 14770309, 14770310.
- asparagine [extracellular] + H+ [cytosol] + Na+ [extracellular] → asparagine [cytosol] + H+ [extracellular] + Na+ [cytosol]. HMR_6382, encoded by SLC38A5 or SLC38A4 or SLC38A2 or SLC38A1 or SLC6A14. PMID 12845534.
- asparagine [cytosol] → asparagine [mitochondria]. HMR_5096, no gene assigned. PMID 11452978.
- asparagine [extracellular] + chloride [extracellular] + 2 Na+ [extracellular] → asparagine [cytosol] + chloride [cytosol] + 2 Na+ [cytosol]. Transport of L-Asparagine by Atb0 Transporter, encoded by SLC6A14. PMID 18195088.
- citrulline [cytosol] ⇌ citrulline [extracellular]. HMR_4849, encoded by SLC7A2. PMID 14770310, 11004451, 15465786, 16082501, 17466261, 7718542, 10049700, 10072483, 10391915, 10574970, 11311135, 11389679, 11557028, 11564694, 11742812, 11827462, 12117417, 12824232, 14574404, 7690540, 9751058, 9759917, 12883891, 16288981, 1904693, 4424190, 6432599, 9868191.
- citrulline [extracellular] + H+ [extracellular] + ornithine [cytosol] → citrulline [cytosol] + H+ [cytosol] + ornithine [extracellular]. HMR_4995, no gene assigned. PMID 14770309, 14770310.
- citrulline [cytosol] + lysine [extracellular] ⇌ citrulline [extracellular] + lysine [cytosol]. HMR_5581, encoded by SLC7A6 or SLC7A5. PMID 14770309, 14770310.
- citrulline [cytosol] + histidine [extracellular] ⇌ citrulline [extracellular] + histidine [cytosol]. HMR_5586, encoded by SLC7A6 or SLC7A5. PMID 14770309, 14770310.
- citrulline [extracellular] + glycine [cytosol] → citrulline [cytosol] + glycine [extracellular]. HMR_5971, encoded by SLC3A1 and SLC7A9 and SLC7A6. PMID 14770309, 14770310.
- citrulline [cytosol] + glycine [extracellular] + Na+ [extracellular] → citrulline [extracellular] + glycine [cytosol] + Na+ [cytosol]. HMR_5831, encoded by SLC7A6. PMID 14770309, 14770310.
- citrulline [extracellular] + glutamine [cytosol] → citrulline [cytosol] + glutamine [extracellular]. HMR_5973, encoded by SLC3A1 and SLC7A9 and SLC7A6. PMID 14770309, 14770310.
- citrulline [cytosol] + glutamine [extracellular] + Na+ [extracellular] → citrulline [extracellular] + glutamine [cytosol] + Na+ [cytosol]. HMR_5841, encoded by SLC7A6. PMID 14770309, 14770310.
- citrulline [extracellular] + serine [cytosol] → citrulline [cytosol] + serine [extracellular]. HMR_5974, encoded by SLC3A1 and SLC7A9 and SLC7A6. PMID 14770309, 14770310.
- citrulline [cytosol] + Na+ [extracellular] + serine [extracellular] → citrulline [extracellular] + Na+ [cytosol] + serine [cytosol]. HMR_5846, encoded by SLC7A6. PMID 14770309, 14770310.
- citrulline [extracellular] + methionine [cytosol] → citrulline [cytosol] + methionine [extracellular]. HMR_5975, encoded by SLC3A1 and SLC7A9 and SLC7A6. PMID 14770309, 14770310.